Organism: Pedobacter duraquae. Proteins placed by automatic annotation (unreviewed entries).

Member: glycine hydroxymethyltransferase (EC 2.1.2.1). Genes: glyA (CLV32_4701, A0A4R6IC69)
  (6R)-5,10-methylene-5,6,7,8-tetrahydrofolate + glycine + H2O = (6S)-5,6,7,8-tetrahydrofolate + L-serine [RHEA:15481]
Member: methylenetetrahydrofolate reductase (NADH) (EC 1.5.1.54); methylenetetrahydrofolate reductase [NAD(P)H] (EC 1.5.1.20). Genes: CLV32_4123 (A0A4R6ID41)
  (6S)-5-methyl-5,6,7,8-tetrahydrofolate + NAD(+) = (6R)-5,10-methylene-5,6,7,8-tetrahydrofolate + NADH + H(+) [RHEA:19821]
Member: methenyltetrahydrofolate cyclohydrolase (EC 3.5.4.9); methylenetetrahydrofolate dehydrogenase (NADP(+)) (EC 1.5.1.5). Genes: folD (CLV32_0298, A0A4R6IPD8)
  (6R)-5,10-methenyltetrahydrofolate + H2O = (6R)-10-formyltetrahydrofolate + H(+) [RHEA:23700]
  (6R)-5,10-methylene-5,6,7,8-tetrahydrofolate + NADP(+) = (6R)-5,10-methenyltetrahydrofolate + NADPH [RHEA:22812]

Pathway: tetrahydrofolate interconversion (one-carbon metabolism) in Pedobacter duraquae.
